Organism: Musa acuminata
Source: MapMan bin assignment (PLAZA 5.0)

Component (1):
Ma08_g31740

Component (1):
Ma06_g32820

Component (1):
Ma03_g31560

MapMan bin: Protein biosynthesis > ribosome biogenesis > large ribosomal subunit (LSU) > LSU processome > pre-60S ribosomal subunit nuclear assembly > PES-BOP1-WDR12 (PeBoW) complex
Identifier: 17.1.2.2.1.10
Parent bin: Protein biosynthesis > ribosome biogenesis > large ribosomal subunit (LSU) > LSU processome > pre-60S ribosomal subunit nuclear assembly
Child terms with annotated genes: Protein biosynthesis > ribosome biogenesis > large ribosomal subunit (LSU) > LSU processome > pre-60S ribosomal subunit nuclear assembly > PES-BOP1-WDR12 (PeBoW) complex > component PES (1); Protein biosynthesis > ribosome biogenesis > large ribosomal subunit (LSU) > LSU processome > pre-60S ribosomal subunit nuclear assembly > PES-BOP1-WDR12 (PeBoW) complex > component BOP1 (1); Protein biosynthesis > ribosome biogenesis > large ribosomal subunit (LSU) > LSU processome > pre-60S ribosomal subunit nuclear assembly > PES-BOP1-WDR12 (PeBoW) complex > component WDR12 (1)
